A KEGG organism pathway
Organism: Anopheles funestus (African malaria mosquito) (Eukaryotes > Animals > Insects > Diptera)
Derived from the reference map by orthology, which does not show that the pathway is active here.

Reaction sequence 1 (genes listed for only part of it):
1) L-Tryptophan => 5-Hydroxy-L-tryptophan. Tetrahydrobiopterin + L-Tryptophan + Oxygen <=> 5-Hydroxy-L-tryptophan + Dihydrobiopterin + H2O (R01814, EC 1.14.16.4). Catalysed by tryptophan 5-monooxygenase: Trhn (125770368).
2) 5-Hydroxy-L-tryptophan => Serotonin. 5-Hydroxy-L-tryptophan <=> Serotonin + CO2 (R02701, EC 4.1.1.28). Catalysed by aromatic-L-amino-acid/L-tryptophan decarboxylase: 125761935.
3) Serotonin => N-Acetylserotonin. Acetyl-CoA + Serotonin <=> CoA + N-Acetylserotonin (R02911, EC 2.3.1.87). Catalysed by arylalkylamine N-acetyltransferase: speck (125762634).
4) N-Acetylserotonin => Melatonin. Reaction R03130. No gene is listed for this step.

Further reactions:
  L-Tryptophan => L-Formylkynurenine. L-Tryptophan + Oxygen <=> L-Formylkynurenine (R00678, EC 1.13.11.11). Catalysed by tryptophan 2,3-dioxygenase: vermilion (125764839).
  L-Formylkynurenine => L-Kynurenine. L-Formylkynurenine + H2O <=> Formate + L-Kynurenine (R01959, EC 3.5.1.9). Catalysed by arylformamidase: 125763502.
  L-Kynurenine => 3-Hydroxy-L-kynurenine. L-Kynurenine + Oxygen + NADPH + H+ <=> 3-Hydroxy-L-kynurenine + NADP+ + H2O (R01960, EC 1.14.13.9). Catalysed by kynurenine 3-monooxygenase: cn (125769282).
  L-Tryptophan => Tryptamine. L-Tryptophan <=> Tryptamine + CO2 (R00685, EC 4.1.1.105, 4.1.1.28). Catalysed by aromatic-L-amino-acid/L-tryptophan decarboxylase: 125761935.
  3-Hydroxyanthranilate => Cinnavalininate. 2 3-Hydroxyanthranilate + 4 Oxygen <=> Cinnavalininate + 2 Superoxide + 2 Hydrogen peroxide + 2 H+ (R02670, EC 1.11.1.6). Catalysed by catalase: 125770957.
  Indole-3-acetaldehyde => Indole-3-acetate. Indole-3-acetaldehyde + NAD+ + H2O <=> Indole-3-acetate + NADH + H+ (R02678, EC 1.2.1.3). Catalysed by aldehyde dehydrogenase (NAD+): 125761710, Aldh (125762067), 125766128; aldehyde dehydrogenase family 7 member A1: Aldh7A1 (125772824).
  Formylanthranilate => Anthranilate. Formylanthranilate + H2O <=> Formate + Anthranilate (R00988, EC 3.5.1.9). Catalysed by arylformamidase: 125763502.
  L-Kynurenine => 4-(2-Aminophenyl)-2,4-dioxobutanoate. L-Kynurenine + 2-Oxoglutarate <=> 4-(2-Aminophenyl)-2,4-dioxobutanoate + L-Glutamate (R01956, EC 2.6.1.7). Catalysed by kynurenine---oxoglutarate transaminase / cysteine-S-conjugate beta-lyase / glutamine---phenylpyruvate transaminase: Kyat (125768509).
  3-Hydroxy-L-kynurenine => 4-(2-Amino-3-hydroxyphenyl)-2,4-dioxobutanoate. 3-Hydroxy-L-kynurenine + 2-Oxoglutarate <=> 4-(2-Amino-3-hydroxyphenyl)-2,4-dioxobutanoate + L-Glutamate (R04171, EC 2.6.1.7). Catalysed by kynurenine---oxoglutarate transaminase / cysteine-S-conjugate beta-lyase / glutamine---phenylpyruvate transaminase: Kyat.
  3-Hydroxykynurenamine => 4,8-Dihydroxyquinoline. 3-Hydroxykynurenamine + Oxygen <=> 4,8-Dihydroxyquinoline + Ammonia + Hydrogen peroxide (R04907, EC 1.4.3.4). Catalysed by monoamine oxidase: shps (125771637).
  2-Oxoadipate => Glutaryl-CoA. 2-Oxoadipate + CoA + NAD+ <=> Glutaryl-CoA + CO2 + NADH + H+ (R01933, EC 1.2.1.-). Catalysed by dihydrolipoyl dehydrogenase: 125767405; 2-oxoglutarate dehydrogenase E2 component (dihydrolipoamide succinyltransferase): 125765047; 2-oxoadipate dehydrogenase E1 component: 125768270.
  Glutaryl-CoA => Crotonoyl-CoA. Glutaryl-CoA + Electron-transferring flavoprotein <=> Crotonoyl-CoA + Reduced electron-transferring flavoprotein + CO2 (R02488, EC 1.3.8.6). Catalysed by glutaryl-CoA dehydrogenase: 125762440.
  Crotonoyl-CoA => (S)-3-Hydroxybutanoyl-CoA. (S)-3-Hydroxybutanoyl-CoA <=> Crotonoyl-CoA + H2O (R03026, EC 4.2.1.17). Catalysed by enoyl-CoA hydratase: Echs1 (125770248); enoyl-CoA hydratase / long-chain 3-hydroxyacyl-CoA dehydrogenase: Mtpalpha (125761799).
  (S)-3-Hydroxybutanoyl-CoA => Acetoacetyl-CoA. (S)-3-Hydroxybutanoyl-CoA + NAD+ <=> Acetoacetyl-CoA + NADH + H+ (R01975, EC 1.1.1.35). Catalysed by 3-hydroxyacyl-CoA dehydrogenase: 125770920.
  Acetoacetyl-CoA => Acetyl-CoA. 2 Acetyl-CoA <=> CoA + Acetoacetyl-CoA (R00238, EC 2.3.1.9). Catalysed by acetyl-CoA C-acetyltransferase: Acat2 (125760435), Acat1 (125771648).
  5-Hydroxy-N-formylkynurenine => 5-Hydroxykynurenine. 5-Hydroxy-N-formylkynurenine + H2O <=> 5-Hydroxykynurenine + Formate (R04911, EC 3.5.1.9). Catalysed by arylformamidase: 125763502.
  5-Hydroxykynurenine => 5-Hydroxykynurenamine. 5-Hydroxykynurenamine + CO2 <=> 5-Hydroxykynurenine (R04909, EC 4.1.1.28). Catalysed by aromatic-L-amino-acid/L-tryptophan decarboxylase: 125761935.
  5-Hydroxykynurenamine => 4,6-Dihydroxyquinoline. 5-Hydroxykynurenamine + H2O + Oxygen <=> 4,6-Dihydroxyquinoline + Ammonia + Hydrogen peroxide + H2O (R04908, EC 1.4.3.4). Catalysed by monoamine oxidase: shps.
  Serotonin => 5-Hydroxyindoleacetaldehyde. Serotonin + H2O + Oxygen <=> 5-Hydroxyindoleacetaldehyde + Ammonia + Hydrogen peroxide (R02908, EC 1.4.3.4). Catalysed by monoamine oxidase: shps.
  5-Hydroxyindoleacetaldehyde => 5-Hydroxyindoleacetate. 5-Hydroxyindoleacetaldehyde + NAD+ + H2O <=> 5-Hydroxyindoleacetate + H+ + NADH (R04903, EC 1.2.1.3). Catalysed by aldehyde dehydrogenase (NAD+): 125761710, Aldh, 125766128; aldehyde dehydrogenase family 7 member A1: Aldh7A1.
  Tryptamine => Indole-3-acetaldehyde. Tryptamine + H2O + Oxygen <=> Indole-3-acetaldehyde + Ammonia + Hydrogen peroxide (R02173, EC 1.4.3.4). Catalysed by monoamine oxidase: shps.

The pathway described above: Tryptophan metabolism - Anopheles funestus (African malaria mosquito)
KEGG pathway afun00380
Class: Metabolism > Amino acid metabolism
